Organism: Triticum aestivum
Source: MapMan bin assignment (PLAZA 5.0)

Genes assigned to this bin (3):
- LOC123094469 (thioredoxin-like protein CITRX, chloroplastic)
- LOC123096102 (thioredoxin-like protein CITRX, chloroplastic)
- TraesCS4A03G0633700

MapMan bin: RNA biosynthesis > organelle machinery > RNA polymerase activities > plastid-encoded RNA polymerase (PEP) complex > essential co-factor components > component PAP10/TrxZ
Identifier: 15.6.1.2.2.10
Parent bin: RNA biosynthesis > organelle machinery > RNA polymerase activities > plastid-encoded RNA polymerase (PEP) complex > essential co-factor components
